Complex: Predicted complex CD320-EDAR-EPHA3-IFNAR1 and others
Organism: Homo sapiens
Complex Portal accession: CPX-13322

Components:
1. UBL3 (Ubiquitin-like protein 3, UniProt O95164)
2. IFNB1 (Interferon beta, UniProt P01574)
3. KIT (Mast/stem cell growth factor receptor Kit, UniProt P10721)
4. IFNAR1 (Interferon alpha/beta receptor 1, UniProt P17181)
5. EPHA3 (Ephrin type-A receptor 3, UniProt P29320)
6. RGS9BP (Regulator of G protein signaling 9-binding protein, UniProt Q6ZS82)
7. MARCHF1 (E3 ubiquitin-protein ligase MARCHF1, UniProt Q8TCQ1)
8. CD320 (CD320 antigen, UniProt Q9NPF0)
9. MOSPD1 (Motile sperm domain-containing protein 1, UniProt Q9UJG1)
10. EDAR (Tumor necrosis factor receptor superfamily member EDAR, UniProt Q9UNE0)
11. TMEM98 (Transmembrane protein 98, UniProt Q9Y2Y6)

hu.MAP: huMAP3_14399.1
Evidence: machine learning method evidence used in automatic assertion (ECO:0008004)